# Gorai.009G271400 targets (part 1 of 2)

Organism: Gossypium raimondii
Source: PlantRegMap
Method: promoter scan with the factor's binding motif, no further support

Genes with the motif in their promoter (3019):
Gorai.004G280600 Gorai.011G248300 Gorai.013G248700 Gorai.N012200 Gorai.010G087600 Gorai.012G133100 Gorai.005G013700 Gorai.008G120800 Gorai.007G152500 Gorai.013G238300 Gorai.007G241400 Gorai.002G182900 Gorai.005G241200 Gorai.009G270500 Gorai.009G279500 Gorai.006G181300 Gorai.004G179500 Gorai.011G219400 Gorai.009G265200 Gorai.010G174600 Gorai.001G068400 Gorai.012G021900 Gorai.008G033400 Gorai.006G125300 Gorai.008G091500
Gorai.008G202900 Gorai.006G062900 Gorai.009G414200 Gorai.009G091200 Gorai.010G252600 Gorai.009G004400 Gorai.001G275900 Gorai.010G103700 Gorai.013G021800 Gorai.013G138900 Gorai.011G105200 Gorai.001G022600 Gorai.007G014400 Gorai.009G442200 Gorai.007G191500 Gorai.001G075000 Gorai.001G182600 Gorai.011G013400 Gorai.002G111200 Gorai.008G226400 Gorai.009G251100 Gorai.008G093300 Gorai.001G050100 Gorai.009G227200 Gorai.009G058200
Gorai.004G007400 Gorai.010G251400 Gorai.010G203200 Gorai.005G001300 Gorai.006G126200 Gorai.012G058600 Gorai.012G174600 Gorai.004G170200 Gorai.006G064300 Gorai.004G167100 Gorai.006G075600 Gorai.009G244700 Gorai.013G170100 Gorai.011G065500 Gorai.004G163000 Gorai.005G225700 Gorai.009G276000 Gorai.004G098200 Gorai.005G038100 Gorai.007G109400 Gorai.002G039400 Gorai.008G215000 Gorai.007G278300 Gorai.009G032400 Gorai.013G154600
Gorai.006G209300 Gorai.007G009300 Gorai.005G088800 Gorai.N026800 Gorai.008G163300 Gorai.001G205100 Gorai.012G063500 Gorai.008G278600 Gorai.012G035800 Gorai.009G235100 Gorai.011G048500 Gorai.008G283700 Gorai.007G184600 Gorai.001G111700 Gorai.008G084600 Gorai.011G285600 Gorai.011G063000 Gorai.013G037000 Gorai.010G192300 Gorai.001G242800 Gorai.009G037000 Gorai.003G139700 Gorai.013G189000 Gorai.009G418100 Gorai.007G191200
Gorai.004G099900 Gorai.007G322100 Gorai.012G176200 Gorai.009G128000 Gorai.011G294100 Gorai.007G311000 Gorai.005G052600 Gorai.011G283000 Gorai.008G011400 Gorai.012G147100 Gorai.009G155200 Gorai.009G254200 Gorai.007G341900 Gorai.010G134500 Gorai.011G150200 Gorai.004G162000 Gorai.007G112900 Gorai.007G223400 Gorai.008G084400 Gorai.009G320800 Gorai.010G256100 Gorai.001G225200 Gorai.001G166500 Gorai.N002300 Gorai.008G030400
Gorai.005G132200 Gorai.001G076400 Gorai.003G034100 Gorai.013G043500 Gorai.007G335600 Gorai.002G008200 Gorai.005G208500 Gorai.008G042100 Gorai.011G026200 Gorai.002G182600 Gorai.002G152700 Gorai.010G065400 Gorai.005G171900 Gorai.N024800 Gorai.005G111600 Gorai.001G046100 Gorai.008G079800 Gorai.009G164600 Gorai.011G270700 Gorai.013G010700 Gorai.011G173800 Gorai.010G032900 Gorai.005G061300 Gorai.006G032400 Gorai.003G186600
Gorai.007G118900 Gorai.011G208500 Gorai.011G134300 Gorai.010G221800 Gorai.010G164600 Gorai.009G268100 Gorai.007G131400 Gorai.003G172100 Gorai.004G121400 Gorai.001G225000 Gorai.007G152300 Gorai.008G036600 Gorai.009G020900 Gorai.002G239500 Gorai.002G022200 Gorai.012G074700 Gorai.002G239600 Gorai.003G007400 Gorai.009G250900 Gorai.010G185400 Gorai.013G082800 Gorai.001G150100 Gorai.012G085800 Gorai.012G030800 Gorai.005G235100
Gorai.010G050300 Gorai.002G166000 Gorai.002G003600 Gorai.009G424300 Gorai.003G047300 Gorai.007G339400 Gorai.008G059100 Gorai.013G119900 Gorai.005G106800 Gorai.001G088400 Gorai.010G123000 Gorai.004G070100 Gorai.004G144900 Gorai.008G197200 Gorai.001G031500 Gorai.013G260000 Gorai.004G003200 Gorai.013G056500 Gorai.012G139900 Gorai.010G148000 Gorai.001G218600 Gorai.013G085600 Gorai.011G021200 Gorai.006G248000 Gorai.004G164900
Gorai.005G151000 Gorai.013G250700 Gorai.008G270100 Gorai.007G359200 Gorai.008G193600 Gorai.013G182100 Gorai.006G085600 Gorai.013G073000 Gorai.004G279900 Gorai.010G195100 Gorai.008G192200 Gorai.006G171600 Gorai.011G179500 Gorai.002G236200 Gorai.001G030900 Gorai.009G224000 Gorai.007G034800 Gorai.004G291500 Gorai.009G018200 Gorai.012G133000 Gorai.004G107500 Gorai.004G275700 Gorai.003G027900 Gorai.002G238800 Gorai.006G020300
Gorai.008G122800 Gorai.006G268900 Gorai.009G241000 Gorai.008G003400 Gorai.010G162100 Gorai.001G176500 Gorai.007G202900 Gorai.007G088600 Gorai.005G160500 Gorai.001G206500 Gorai.001G269500 Gorai.008G134300 Gorai.013G145500 Gorai.011G184000 Gorai.002G060200 Gorai.009G264100 Gorai.008G295000 Gorai.001G276800 Gorai.009G225400 Gorai.002G027700 Gorai.009G270800 Gorai.007G240600 Gorai.009G068400 Gorai.010G026100 Gorai.002G210600
Gorai.009G119600 Gorai.011G295100 Gorai.008G264700 Gorai.012G124700 Gorai.008G235300 Gorai.004G027200 Gorai.009G039900 Gorai.007G312800 Gorai.005G074700 Gorai.007G357200 Gorai.001G266900 Gorai.006G262800 Gorai.004G235700 Gorai.009G123800 Gorai.008G106000 Gorai.007G066200 Gorai.005G190900 Gorai.005G220600 Gorai.013G059500 Gorai.001G173500 Gorai.007G027000 Gorai.002G066600 Gorai.001G016300 Gorai.008G150400 Gorai.011G086500
Gorai.009G333300 Gorai.012G107800 Gorai.011G167600 Gorai.009G019700 Gorai.001G228000 Gorai.005G111700 Gorai.007G292100 Gorai.008G271200 Gorai.007G166100 Gorai.003G132200 Gorai.007G223700 Gorai.009G097500 Gorai.008G232100 Gorai.009G183500 Gorai.009G063200 Gorai.013G169900 Gorai.001G262200 Gorai.011G141300 Gorai.012G121800 Gorai.008G114300 Gorai.013G104900 Gorai.009G190400 Gorai.008G202700 Gorai.005G120800 Gorai.008G110400
Gorai.006G090900 Gorai.002G097800 Gorai.012G079700 Gorai.001G118500 Gorai.008G162300 Gorai.007G116800 Gorai.012G013300 Gorai.001G079200 Gorai.007G170000 Gorai.009G192400 Gorai.004G265300 Gorai.008G164100 Gorai.009G269300 Gorai.001G136300 Gorai.006G066000 Gorai.011G207000 Gorai.012G005300 Gorai.009G280100 Gorai.006G117700 Gorai.001G162900 Gorai.004G134100 Gorai.002G204800 Gorai.004G043200 Gorai.009G454600 Gorai.010G202600
Gorai.012G098500 Gorai.007G008700 Gorai.007G087300 Gorai.007G308300 Gorai.010G094800 Gorai.001G132800 Gorai.004G167400 Gorai.009G254000 Gorai.002G086600 Gorai.007G166300 Gorai.012G163200 Gorai.009G001600 Gorai.002G060700 Gorai.012G095400 Gorai.008G107000 Gorai.012G126000 Gorai.002G020000 Gorai.008G298200 Gorai.011G026400 Gorai.007G054800 Gorai.001G237700 Gorai.013G090600 Gorai.003G046500 Gorai.002G244700 Gorai.012G025800
Gorai.007G320400 Gorai.008G079100 Gorai.013G094400 Gorai.011G220300 Gorai.001G072200 Gorai.009G204700 Gorai.007G155100 Gorai.010G017100 Gorai.005G060400 Gorai.002G125600 Gorai.002G025900 Gorai.009G228200 Gorai.008G057900 Gorai.009G194600 Gorai.002G170600 Gorai.010G218400 Gorai.001G201600 Gorai.006G112400 Gorai.008G058000 Gorai.011G098600 Gorai.008G138600 Gorai.002G159400 Gorai.005G067400 Gorai.012G183700 Gorai.004G187700
Gorai.013G037700 Gorai.010G149400 Gorai.006G266400 Gorai.003G041500 Gorai.001G042700 Gorai.009G015000 Gorai.010G042200 Gorai.009G025100 Gorai.007G281900 Gorai.005G230400 Gorai.005G196200 Gorai.005G239700 Gorai.009G448800 Gorai.002G190300 Gorai.007G172200 Gorai.003G172300 Gorai.005G196100 Gorai.004G070200 Gorai.009G407400 Gorai.009G068100 Gorai.009G118400 Gorai.007G235900 Gorai.011G008700 Gorai.009G259500 Gorai.012G176600
Gorai.002G113500 Gorai.012G060800 Gorai.006G174000 Gorai.013G080800 Gorai.008G005500 Gorai.010G012900 Gorai.004G197800 Gorai.002G233600 Gorai.010G241100 Gorai.013G053500 Gorai.008G194100 Gorai.008G023700 Gorai.009G173300 Gorai.N015600 Gorai.004G162900 Gorai.008G246800 Gorai.012G071100 Gorai.013G164700 Gorai.001G256900 Gorai.009G020000 Gorai.009G411800 Gorai.002G247900 Gorai.009G198300 Gorai.006G098400 Gorai.010G141700
Gorai.004G158000 Gorai.001G086200 Gorai.010G092800 Gorai.002G127800 Gorai.001G116900 Gorai.013G258300 Gorai.013G095100 Gorai.012G152700 Gorai.004G288700 Gorai.001G098100 Gorai.011G148300 Gorai.011G000800 Gorai.011G153500 Gorai.002G241800 Gorai.012G050500 Gorai.011G162500 Gorai.004G274400 Gorai.013G267200 Gorai.005G096600 Gorai.004G189000 Gorai.002G214100 Gorai.005G215100 Gorai.011G089000 Gorai.013G078800 Gorai.007G232800
Gorai.008G129800 Gorai.002G144500 Gorai.013G106700 Gorai.005G228600 Gorai.012G109800 Gorai.013G076200 Gorai.007G092400 Gorai.011G029700 Gorai.004G167700 Gorai.009G218800 Gorai.011G286400 Gorai.006G164200 Gorai.004G082500 Gorai.011G116900 Gorai.013G088200 Gorai.001G073300 Gorai.007G362500 Gorai.011G053900 Gorai.007G167100 Gorai.008G052000 Gorai.007G038000 Gorai.008G295300 Gorai.007G118000 Gorai.007G123600 Gorai.004G124600
Gorai.004G063100 Gorai.006G067500 Gorai.004G280700 Gorai.002G148500 Gorai.002G080400 Gorai.011G145600 Gorai.010G070400 Gorai.001G171300 Gorai.001G258800 Gorai.007G328900 Gorai.004G210300 Gorai.006G269500 Gorai.009G234200 Gorai.006G204800 Gorai.005G044700 Gorai.004G182900 Gorai.011G159800 Gorai.010G071200 Gorai.011G082900 Gorai.012G012400 Gorai.N002200 Gorai.002G239300 Gorai.013G083500 Gorai.007G162400 Gorai.001G076100
Gorai.011G212200 Gorai.008G136600 Gorai.008G021900 Gorai.013G189100 Gorai.006G091600 Gorai.002G020500 Gorai.N001400 Gorai.001G225500 Gorai.003G005600 Gorai.007G020200 Gorai.008G238800 Gorai.005G006100 Gorai.007G175900 Gorai.012G138500 Gorai.006G211700 Gorai.004G153400 Gorai.004G285600 Gorai.008G218200 Gorai.012G004400 Gorai.004G047900 Gorai.002G013400 Gorai.002G111100 Gorai.011G094600 Gorai.010G042900 Gorai.009G427200
Gorai.013G240600 Gorai.009G402600 Gorai.001G186600 Gorai.011G109900 Gorai.003G132400 Gorai.003G025000 Gorai.007G366300 Gorai.005G076600 Gorai.007G355100 Gorai.004G041200 Gorai.005G005300 Gorai.010G051500 Gorai.007G032700 Gorai.006G222800 Gorai.010G178300 Gorai.007G300000 Gorai.008G102900 Gorai.004G097300 Gorai.002G149100 Gorai.002G078600 Gorai.006G097300 Gorai.010G019200 Gorai.011G070700 Gorai.007G275700 Gorai.007G100200
Gorai.012G011500 Gorai.007G341800 Gorai.005G106700 Gorai.002G191000 Gorai.001G103200 Gorai.006G119400 Gorai.006G206800 Gorai.004G196200 Gorai.007G323200 Gorai.002G161900 Gorai.007G149100 Gorai.012G016800 Gorai.008G284500 Gorai.008G284400 Gorai.011G261000 Gorai.009G297000 Gorai.011G077200 Gorai.003G059600 Gorai.009G058100 Gorai.007G354900 Gorai.001G035300 Gorai.005G028400 Gorai.011G086300 Gorai.009G143200 Gorai.008G188000
Gorai.006G044000 Gorai.004G081600 Gorai.004G061500 Gorai.001G175500 Gorai.007G158400 Gorai.002G097300 Gorai.011G276700 Gorai.004G087100 Gorai.002G203700 Gorai.006G152800 Gorai.010G150000 Gorai.001G146200 Gorai.003G030200 Gorai.002G254600 Gorai.002G139900 Gorai.001G174000 Gorai.013G185800 Gorai.008G277500 Gorai.007G361600 Gorai.004G094000 Gorai.005G025500 Gorai.003G126200 Gorai.012G176700 Gorai.006G091000 Gorai.009G076900
Gorai.007G164200 Gorai.013G134700 Gorai.003G134700 Gorai.001G099000 Gorai.004G223200 Gorai.001G182400 Gorai.007G083600 Gorai.013G252500 Gorai.013G212200 Gorai.009G344500 Gorai.011G116600 Gorai.008G116400 Gorai.006G107800 Gorai.011G049500 Gorai.009G286700 Gorai.007G165400 Gorai.013G108500 Gorai.001G178400 Gorai.004G146700 Gorai.006G074200 Gorai.010G048300 Gorai.003G076600 Gorai.002G138000 Gorai.010G161800 Gorai.005G189400
Gorai.012G119300 Gorai.003G161700 Gorai.006G239700 Gorai.001G121000 Gorai.003G096100 Gorai.006G161000 Gorai.009G385900 Gorai.004G281700 Gorai.002G223200 Gorai.010G152100 Gorai.004G080500 Gorai.009G083200 Gorai.001G103900 Gorai.007G055900 Gorai.010G216700 Gorai.013G118900 Gorai.004G142000 Gorai.003G035300 Gorai.007G006700 Gorai.003G003600 Gorai.009G104900 Gorai.011G071400 Gorai.008G019900 Gorai.005G073900 Gorai.010G125800
Gorai.013G033200 Gorai.009G253300 Gorai.009G374500 Gorai.005G268400 Gorai.002G016900 Gorai.013G208600 Gorai.004G273400 Gorai.008G081300 Gorai.007G041500 Gorai.013G004300 Gorai.002G075000 Gorai.010G152300 Gorai.008G062500 Gorai.008G215600 Gorai.007G119400 Gorai.003G011000 Gorai.010G066900 Gorai.008G143500 Gorai.011G240000 Gorai.008G171400 Gorai.008G280700 Gorai.010G194700 Gorai.002G082300 Gorai.009G406200 Gorai.012G167300
Gorai.012G021800 Gorai.007G111400 Gorai.009G326600 Gorai.003G080900 Gorai.006G120500 Gorai.003G031800 Gorai.013G086500 Gorai.007G250600 Gorai.005G209400 Gorai.005G048700 Gorai.001G151400 Gorai.012G023400 Gorai.004G106700 Gorai.009G310000 Gorai.010G101400 Gorai.001G069600 Gorai.007G127900 Gorai.007G178600 Gorai.011G259500 Gorai.007G257500 Gorai.009G196100 Gorai.012G020200 Gorai.010G037000 Gorai.001G186900 Gorai.007G185000
Gorai.008G129500 Gorai.008G125400 Gorai.004G036400 Gorai.006G047400 Gorai.009G136700 Gorai.005G054300 Gorai.001G209800 Gorai.011G248400 Gorai.013G207400 Gorai.008G159200 Gorai.009G359800 Gorai.009G071900 Gorai.007G265900 Gorai.009G201600 Gorai.012G144700 Gorai.012G171900 Gorai.001G164600 Gorai.010G072000 Gorai.008G258700 Gorai.011G150400 Gorai.003G059300 Gorai.007G325700 Gorai.004G046000 Gorai.013G072900 Gorai.010G113900
Gorai.011G025200 Gorai.011G228900 Gorai.010G192800 Gorai.005G260100 Gorai.006G254300 Gorai.003G032400 Gorai.009G341900 Gorai.002G015500 Gorai.003G045400 Gorai.008G088500 Gorai.006G155500 Gorai.010G162000 Gorai.009G177500 Gorai.001G061400 Gorai.006G234100 Gorai.009G413900 Gorai.005G143500 Gorai.009G380900 Gorai.002G115200 Gorai.003G161200 Gorai.007G338200 Gorai.013G194900 Gorai.002G068400 Gorai.012G137800 Gorai.001G193900
Gorai.013G206000 Gorai.006G162700 Gorai.013G230200 Gorai.008G099600 Gorai.010G065900 Gorai.009G009900 Gorai.008G160100 Gorai.006G015900 Gorai.004G129700 Gorai.003G150100 Gorai.009G400800 Gorai.005G247100 Gorai.004G221000 Gorai.011G036100 Gorai.004G169200 Gorai.001G048200 Gorai.011G164800 Gorai.009G015400 Gorai.002G120600 Gorai.008G136700 Gorai.008G206100 Gorai.010G156100 Gorai.002G000900 Gorai.012G035000 Gorai.013G146900
Gorai.004G056100 Gorai.012G053500 Gorai.003G100600 Gorai.004G223000 Gorai.009G411100 Gorai.010G180200 Gorai.011G037000 Gorai.008G026200 Gorai.001G048700 Gorai.005G263500 Gorai.008G225500 Gorai.012G112800 Gorai.001G168800 Gorai.011G024700 Gorai.009G285800 Gorai.011G136100 Gorai.009G038800 Gorai.001G197300 Gorai.005G198800 Gorai.009G124800 Gorai.001G005600 Gorai.009G153100 Gorai.011G061800 Gorai.001G171700 Gorai.004G202200
Gorai.010G014800 Gorai.005G253300 Gorai.009G020800 Gorai.002G005800 Gorai.009G031800 Gorai.002G145600 Gorai.011G005100 Gorai.011G248600 Gorai.001G172100 Gorai.002G168800 Gorai.001G130700 Gorai.013G174600 Gorai.004G098300 Gorai.013G053700 Gorai.013G095300 Gorai.003G004300 Gorai.011G129900 Gorai.010G021800 Gorai.002G110800 Gorai.012G041500 Gorai.005G159300 Gorai.009G426800 Gorai.002G166400 Gorai.005G245900 Gorai.007G377500
Gorai.011G233900 Gorai.012G065100 Gorai.004G265700 Gorai.007G354800 Gorai.009G085800 Gorai.008G005600 Gorai.003G102200 Gorai.009G282100 Gorai.009G351100 Gorai.002G207300 Gorai.013G081500 Gorai.006G255600 Gorai.010G162300 Gorai.011G031300 Gorai.009G196000 Gorai.002G177200 Gorai.010G240100 Gorai.007G002800 Gorai.001G040800 Gorai.001G195300 Gorai.010G051900 Gorai.003G185200 Gorai.009G438100 Gorai.010G063700 Gorai.004G057100
Gorai.001G020300 Gorai.001G061600 Gorai.006G173600 Gorai.010G114900 Gorai.006G183600 Gorai.011G033700 Gorai.010G057800 Gorai.008G256300 Gorai.005G074100 Gorai.011G080200 Gorai.001G011000 Gorai.008G014700 Gorai.005G069400 Gorai.004G190200 Gorai.002G146500 Gorai.003G108300 Gorai.012G071200 Gorai.002G166300 Gorai.003G182500 Gorai.013G135400 Gorai.011G161400 Gorai.011G022000 Gorai.006G226500 Gorai.004G117000 Gorai.004G255300
Gorai.009G078000 Gorai.001G166300 Gorai.009G029300 Gorai.002G020900 Gorai.004G276600 Gorai.003G015000 Gorai.013G077100 Gorai.007G358900 Gorai.002G204700 Gorai.002G101000 Gorai.007G235100 Gorai.006G009600 Gorai.006G252400 Gorai.005G009400 Gorai.002G056800 Gorai.004G204000 Gorai.011G033400 Gorai.010G244600 Gorai.004G230400 Gorai.006G135700 Gorai.002G183600 Gorai.009G277400 Gorai.010G150100 Gorai.007G240500 Gorai.013G109800
Gorai.013G235600 Gorai.009G289000 Gorai.009G332400 Gorai.002G031700 Gorai.005G049200 Gorai.011G222000 Gorai.011G248100 Gorai.002G102100 Gorai.006G246600 Gorai.006G100400 Gorai.012G087700 Gorai.004G289000 Gorai.008G033800 Gorai.008G102000 Gorai.001G049200 Gorai.003G173000 Gorai.003G104200 Gorai.008G136400 Gorai.012G121700 Gorai.010G248200 Gorai.003G099800 Gorai.010G086500 Gorai.013G185100 Gorai.006G194500 Gorai.011G276000
Gorai.008G241900 Gorai.009G042700 Gorai.004G147800 Gorai.006G131300 Gorai.011G294600 Gorai.010G073400 Gorai.004G232000 Gorai.005G226100 Gorai.007G283700 Gorai.005G124100 Gorai.002G088300 Gorai.005G070600 Gorai.011G185800 Gorai.006G265000 Gorai.003G068900 Gorai.004G088400 Gorai.004G161600 Gorai.007G012800 Gorai.011G025600 Gorai.009G288700 Gorai.010G138300 Gorai.004G239000 Gorai.008G087400 Gorai.009G249000 Gorai.011G123000
Gorai.013G017000 Gorai.005G010400 Gorai.004G067900 Gorai.005G261900 Gorai.009G389200 Gorai.008G283200 Gorai.012G033900 Gorai.007G327300 Gorai.007G008600 Gorai.013G123200 Gorai.011G252000 Gorai.009G312700 Gorai.009G379200 Gorai.012G169400 Gorai.003G141000 Gorai.009G416300 Gorai.012G066100 Gorai.008G237400 Gorai.001G171100 Gorai.010G167000 Gorai.007G165100 Gorai.002G212100 Gorai.007G049000 Gorai.009G214600 Gorai.008G108900
Gorai.002G107600 Gorai.006G264400 Gorai.010G234000 Gorai.001G176600 Gorai.002G240000 Gorai.005G009600 Gorai.004G246900 Gorai.013G136100 Gorai.004G128300 Gorai.010G016900 Gorai.004G170300 Gorai.005G234400 Gorai.013G197100 Gorai.005G214300 Gorai.011G091700 Gorai.006G048300 Gorai.009G431700 Gorai.001G033500 Gorai.011G040300 Gorai.002G256500 Gorai.011G229000 Gorai.003G106200 Gorai.012G166100 Gorai.003G026500 Gorai.001G276700
Gorai.002G141200 Gorai.001G091500 Gorai.007G052400 Gorai.012G019000 Gorai.006G063100 Gorai.008G225100 Gorai.005G130400 Gorai.007G120800 Gorai.013G230900 Gorai.013G216700 Gorai.004G104500 Gorai.009G016300 Gorai.013G135800 Gorai.008G024900 Gorai.004G161400 Gorai.012G153600 Gorai.010G252400 Gorai.011G073700 Gorai.004G062700 Gorai.003G137600 Gorai.004G278400 Gorai.010G128800 Gorai.003G151000 Gorai.006G250800 Gorai.001G230900
Gorai.011G019800 Gorai.003G051000 Gorai.012G181000 Gorai.005G129600 Gorai.008G146700 Gorai.011G081100 Gorai.004G249500 Gorai.010G216500 Gorai.002G001600 Gorai.011G046000 Gorai.005G218500 Gorai.001G131600 Gorai.012G060900 Gorai.007G072100 Gorai.009G397200 Gorai.008G104600 Gorai.006G080000 Gorai.008G271400 Gorai.007G007900 Gorai.003G057100 Gorai.004G062300 Gorai.003G022500 Gorai.001G024400 Gorai.007G124000 Gorai.002G267100
Gorai.011G036000 Gorai.001G185100 Gorai.001G153700 Gorai.009G269000 Gorai.001G130500 Gorai.005G216400 Gorai.002G055700 Gorai.012G102800 Gorai.N021700 Gorai.007G103300 Gorai.013G002700 Gorai.008G279700 Gorai.007G362600 Gorai.013G135900 Gorai.004G014500 Gorai.008G255400 Gorai.002G170100 Gorai.003G103500 Gorai.008G027400 Gorai.011G233300 Gorai.013G021000 Gorai.005G105300 Gorai.007G367600 Gorai.004G111400 Gorai.011G004300
Gorai.006G217200 Gorai.006G185500 Gorai.008G082600 Gorai.009G429000 Gorai.009G400900 Gorai.013G019400 Gorai.005G081800 Gorai.002G027100 Gorai.002G183300 Gorai.007G213800 Gorai.011G163100 Gorai.009G123700 Gorai.002G249800 Gorai.002G089900 Gorai.003G042700 Gorai.009G047500 Gorai.005G112800 Gorai.005G010300 Gorai.008G184400 Gorai.011G095700 Gorai.004G027400 Gorai.012G184200 Gorai.005G078600 Gorai.001G025600 Gorai.009G255100
Gorai.011G124700 Gorai.010G100100 Gorai.005G227800 Gorai.005G221700 Gorai.008G208200 Gorai.007G015000 Gorai.009G047800 Gorai.005G207900 Gorai.008G138800 Gorai.001G184600 Gorai.011G050100 Gorai.003G157300 Gorai.003G077300 Gorai.010G195800 Gorai.010G202000 Gorai.007G008500 Gorai.006G116600 Gorai.009G258200 Gorai.007G171900 Gorai.005G227300 Gorai.001G271200 Gorai.002G050900 Gorai.004G234600 Gorai.006G272400 Gorai.011G051800
Gorai.012G129800 Gorai.009G450700 Gorai.010G197800 Gorai.004G280200 Gorai.003G062700 Gorai.009G230900 Gorai.003G160900 Gorai.004G278200 Gorai.001G140000 Gorai.008G191400 Gorai.005G189300 Gorai.006G199700 Gorai.002G006600 Gorai.001G124000 Gorai.005G073000 Gorai.009G384500 Gorai.012G130000 Gorai.007G089300 Gorai.009G245200 Gorai.001G023700 Gorai.002G209100 Gorai.001G163800 Gorai.010G028400 Gorai.007G025500 Gorai.011G089100
Gorai.002G117200 Gorai.002G019800 Gorai.005G136400 Gorai.005G183100 Gorai.009G323000 Gorai.007G058500 Gorai.005G238900 Gorai.003G128700 Gorai.007G329100 Gorai.004G184400 Gorai.006G001700 Gorai.002G126800 Gorai.003G172900 Gorai.002G213400 Gorai.007G058600 Gorai.005G096700 Gorai.004G145700 Gorai.012G154800 Gorai.012G093000 Gorai.006G043500 Gorai.013G268000 Gorai.009G382500 Gorai.011G069000 Gorai.002G059900 Gorai.005G242300
Gorai.008G252000 Gorai.002G173900 Gorai.007G283300 Gorai.003G031200 Gorai.002G174700 Gorai.001G036600 Gorai.007G233500 Gorai.004G041300 Gorai.010G188000 Gorai.003G024600 Gorai.004G190500 Gorai.010G223300 Gorai.007G059200 Gorai.011G103600 Gorai.004G283900 Gorai.004G090500 Gorai.010G098700 Gorai.001G126000 Gorai.008G037300 Gorai.013G133300 Gorai.008G292900 Gorai.009G131900 Gorai.010G031000 Gorai.008G196100 Gorai.011G057700
Gorai.012G165300 Gorai.005G217400 Gorai.009G205400 Gorai.006G171400 Gorai.011G180700 Gorai.004G180400 Gorai.007G193400 Gorai.005G235900 Gorai.001G066300 Gorai.012G109300 Gorai.013G190700 Gorai.004G255600 Gorai.004G181900 Gorai.006G231300 Gorai.001G180900 Gorai.011G167400 Gorai.011G005500 Gorai.006G083400 Gorai.012G012500 Gorai.006G060000 Gorai.001G181000 Gorai.007G372900 Gorai.004G074900 Gorai.007G355200 Gorai.008G019700
Gorai.013G199300 Gorai.008G111000 Gorai.004G152100 Gorai.006G022400 Gorai.006G241900 Gorai.009G426400 Gorai.010G114000 Gorai.012G143900 Gorai.006G264800 Gorai.011G243400 Gorai.003G182200 Gorai.001G265100 Gorai.001G105100 Gorai.005G249100 Gorai.002G019700 Gorai.011G128800 Gorai.002G050300 Gorai.004G264600 Gorai.008G270500 Gorai.002G076700 Gorai.009G063800 Gorai.010G008100 Gorai.005G215700 Gorai.003G145100 Gorai.012G016500
Gorai.011G192000 Gorai.010G161900 Gorai.004G206900 Gorai.012G086500 Gorai.012G121500 Gorai.010G078900 Gorai.006G116500 Gorai.011G029400 Gorai.011G093800 Gorai.011G244600 Gorai.004G244000 Gorai.010G062800 Gorai.012G185900 Gorai.008G162900 Gorai.001G167800 Gorai.002G155800 Gorai.010G093300 Gorai.004G284200 Gorai.008G086600 Gorai.011G119400 Gorai.004G251700 Gorai.007G309600 Gorai.008G218500 Gorai.013G230300 Gorai.003G024900
Gorai.006G263200 Gorai.013G067200 Gorai.005G104100 Gorai.001G161300 Gorai.009G193100 Gorai.009G034300 Gorai.009G127900 Gorai.009G384100 Gorai.009G268800 Gorai.009G239500 Gorai.004G062600 Gorai.009G084600 Gorai.008G214200 Gorai.005G009700 Gorai.011G073100 Gorai.002G093200 Gorai.006G154900 Gorai.010G084600 Gorai.013G163300 Gorai.009G189500 Gorai.009G302900 Gorai.009G367100 Gorai.009G013700 Gorai.007G132700 Gorai.004G092200
Gorai.005G238800 Gorai.005G259100 Gorai.011G043400 Gorai.001G276600 Gorai.003G128300 Gorai.005G004600 Gorai.011G209300 Gorai.007G289500 Gorai.002G144200 Gorai.004G279300 Gorai.009G319000 Gorai.010G230300 Gorai.002G118800 Gorai.008G138200 Gorai.011G209800 Gorai.004G242900 Gorai.011G275100 Gorai.009G326300 Gorai.007G312400 Gorai.005G175900 Gorai.001G150800 Gorai.011G257500 Gorai.012G160500 Gorai.010G059100 Gorai.002G147800
Gorai.001G183800 Gorai.012G093100 Gorai.010G115500 Gorai.002G110300 Gorai.009G136900 Gorai.010G215700 Gorai.008G018800 Gorai.002G248000 Gorai.011G181200 Gorai.012G168800 Gorai.011G003400 Gorai.009G079300 Gorai.013G201700 Gorai.008G165000 Gorai.008G195300 Gorai.002G226300 Gorai.009G433700 Gorai.009G093600 Gorai.003G134300 Gorai.007G271100 Gorai.007G233400 Gorai.006G003500 Gorai.009G050700 Gorai.002G144100 Gorai.007G287700
Gorai.008G106600 Gorai.008G004800 Gorai.005G000200 Gorai.007G106200 Gorai.009G043200 Gorai.001G120500 Gorai.009G222500 Gorai.012G055200 Gorai.001G252900 Gorai.009G044700 Gorai.012G025100 Gorai.003G119300 Gorai.013G024300 Gorai.005G215300 Gorai.007G300500 Gorai.011G112100 Gorai.008G113700 Gorai.013G093700 Gorai.004G055000 Gorai.008G079900 Gorai.011G075200 Gorai.008G221400 Gorai.012G101900 Gorai.007G328500 Gorai.008G276900
Gorai.010G085700 Gorai.008G174800 Gorai.008G087100 Gorai.012G121600 Gorai.009G236400 Gorai.011G079400 Gorai.006G117600 Gorai.002G113100 Gorai.006G052400 Gorai.006G205700 Gorai.006G099100 Gorai.002G083900 Gorai.004G227600 Gorai.003G124900 Gorai.008G024400 Gorai.010G082300 Gorai.007G320600 Gorai.009G148700 Gorai.007G339500 Gorai.004G007900 Gorai.009G364100 Gorai.008G003000 Gorai.003G184600 Gorai.004G138600 Gorai.004G218000
Gorai.003G147900 Gorai.013G248300 Gorai.002G097700 Gorai.011G142700 Gorai.012G085700 Gorai.006G203300 Gorai.003G008600 Gorai.011G189900 Gorai.006G181700 Gorai.004G220100 Gorai.007G366100 Gorai.011G154600 Gorai.005G262000 Gorai.005G223300 Gorai.004G041000 Gorai.011G244500 Gorai.009G248900 Gorai.008G098200 Gorai.012G046000 Gorai.011G070100 Gorai.007G078000 Gorai.005G053000 Gorai.012G187700 Gorai.008G047000 Gorai.004G057000
Gorai.012G026200 Gorai.009G311100 Gorai.005G124800 Gorai.009G286600 Gorai.007G201100 Gorai.011G114300 Gorai.002G016800 Gorai.007G147900 Gorai.012G025400 Gorai.009G080100 Gorai.003G078800 Gorai.007G358800 Gorai.007G163400 Gorai.002G007300 Gorai.004G255800 Gorai.002G207000 Gorai.011G296300 Gorai.010G181100 Gorai.007G026200 Gorai.009G293700 Gorai.001G252700 Gorai.013G136500 Gorai.006G217000 Gorai.004G103200 Gorai.004G127800
Gorai.003G171800 Gorai.006G211800 Gorai.009G179100 Gorai.006G085100 Gorai.009G324300 Gorai.012G083800 Gorai.001G268200 Gorai.007G061300 Gorai.008G128900 Gorai.011G049800 Gorai.002G170000 Gorai.009G117100 Gorai.007G119300 Gorai.005G178700 Gorai.005G245600 Gorai.009G410100 Gorai.007G263400 Gorai.001G261900 Gorai.010G135700 Gorai.001G077700 Gorai.002G183100 Gorai.004G165300 Gorai.013G094500 Gorai.013G032900 Gorai.008G139500
Gorai.013G096100 Gorai.008G131300 Gorai.001G101800 Gorai.001G057300 Gorai.003G181900 Gorai.009G206200 Gorai.004G079800 Gorai.005G064600 Gorai.001G123400 Gorai.001G165800 Gorai.001G226700 Gorai.004G078800 Gorai.013G113800 Gorai.011G269300 Gorai.001G143000 Gorai.011G045400 Gorai.013G020700 Gorai.011G292700 Gorai.013G243600 Gorai.007G359000 Gorai.013G097400 Gorai.009G279600 Gorai.005G012600 Gorai.013G258100 Gorai.N007300
Gorai.009G335000 Gorai.004G243000 Gorai.007G313400 Gorai.001G050200 Gorai.004G126300 Gorai.009G185400 Gorai.009G391300 Gorai.013G048000 Gorai.007G033000 Gorai.003G052800 Gorai.013G264200 Gorai.008G033000 Gorai.005G010800 Gorai.005G059300 Gorai.009G056500 Gorai.001G133400 Gorai.013G255100 Gorai.006G173800 Gorai.007G149700 Gorai.010G232300 Gorai.007G278500 Gorai.008G161300 Gorai.004G009500 Gorai.013G022100 Gorai.005G218100
